Organism: Trochodendron aralioides
Source: MapMan bin assignment (PLAZA 5.0)

Genes assigned to this bin (5):
TAR633G2737 TAR362G1332 TAR633G1170 TAR625G0138 TAR628G0661

MapMan bin: Protein modification > phosphorylation > TKL protein kinase superfamily > protein kinase (RKF3)
Identifier: 18.4.1.23
Parent bin: Protein modification > phosphorylation > TKL protein kinase superfamily
